AGORA2 Methanosphaera stadtmanae DSM 3091: Exchange and demand reactions
Organism: Methanosphaera stadtmanae DSM 3091
1 reaction.

Boundary reactions, extracellular, both ways: Methane.